Fatty acid metabolism in Vigna unguiculata

Class: Lipid metabolism. Proteins placed by automatic annotation (unreviewed entries).

Member: long-chain-fatty-acid--CoA ligase (EC 6.2.1.3). Genes: DEO72_LG2g5484 (A0A4D6L9Q0), DEO72_LG3g3049 (A0A4D6LIT9), DEO72_LG4g320 (A0A4D6LMA9), DEO72_LG4g2687 (A0A4D6LTA4), DEO72_LG9g3386 (A0A4D6N8T0)
  a long-chain fatty acid + ATP + CoA = a long-chain fatty acyl-CoA + AMP + diphosphate [RHEA:15421]
Other members. Genes: DEO72_LG1g1981 (A0A4D6KT68), DEO72_LG2g3449 (A0A4D6L3P3)
